# Redox homeostasis > thiol-based redox regulation > thioredoxin activities > H-type thioredoxin

Organism: Glycine max
Source: MapMan bin assignment (MapMan store resource 533)

Genes assigned to this bin (33):
- LOC100500609 (thioredoxin H-type 1)
- LOC100306506 (uncharacterized LOC100306506)
- LOC100813627 (thioredoxin-like protein CXXS1-like)
- LOC100527298 (uncharacterized LOC100527298)
- LOC100817095 (thioredoxin H2)
- LOC100527572 (uncharacterized LOC100527572)
- LOC100500012 (uncharacterized LOC100500012)
- LOC100817994 (thioredoxin H2)
- LOC100305773 (thioredoxin-like superfamily protein)
- LOC100776312 (thioredoxin H2-1-like)
- glyma.05g247200
- LOC100499858 (uncharacterized LOC100499858)
- LOC100499701 (uncharacterized LOC100499701)
- LOC547759 (thioredoxin)
- LOC100803572 (thioredoxin H9)
- LOC100820138 (thioredoxin H2)
- LOC100499871 (thioredoxin-like superfamily protein)
- LOC100306379 (TRX domain-containing protein)
- LOC100813401 (thioredoxin H9)
- LOC100127412 (thioredoxin h1)
- LOC100527258 (uncharacterized LOC100527258)
- LOC100803391 (thioredoxin H2)
- LOC100789778 (TPR repeat-containing thioredoxin TDX)
- LOC100527508 (thioredoxin H2)
- LOC121172935 (thioredoxin-like protein CXXS1)
- LOC100306454 (uncharacterized LOC100306454)
- LOC100810192 (thioredoxin H2)
- LOC100499879 (thioredoxin H-type)
- LOC100527691 (TRX domain-containing protein)
- LOC100500083 (uncharacterized LOC100500083)
- LOC100790322 (thioredoxin H9)
- LOC100306280 (uncharacterized LOC100306280)
- glyma.09g241000

Identifier: 10.4.3.2
Parent bin: Redox homeostasis > thiol-based redox regulation > thioredoxin activities
